Organism: Ophiobolus disseminans. Proteins placed by automatic annotation (unreviewed entries).

Other members. Genes: CC86DRAFT_291684 (A0A6A7A195)

Pathway: S-adenosylmethioninamine biosynthesis (amine and polyamine biosynthesis) in Ophiobolus disseminans.
